Pathway: Vancomycin resistance - Staphylococcus lloydii
KEGG pathway sllo01502
Organism: Staphylococcus lloydii (Prokaryotes > Bacteria > Bacilli > Staphylococcus)
Derived from the reference map by orthology, which does not show that the pathway is active here.
Class: Human Diseases > Drug resistance: antimicrobial

Vancomycin (VCM) is a glycopeptide antibiotic agent that inhibits the synthesis of peptidolgycan in the production of bacterial cell walls. It is active in most Gram-positive bacteria and acts by binding to the D-Ala-D-Ala C-terminus of pentapeptide, thus blocking the addition of subunits to the peptidoglycan backbone. The resistance to VCM was first described among enterococci in the late 1980s in Europe. Subsequently, vancomycin-resistant enteococci (VRE) have been observed in many countries. The genes encoding resistance are carried on plasmids that can tranfer themselves from cell to cell and on tranponsons that can jump from plamids to the chromosome. Up to now, at least six resistance operon types are characterized, namely VanA, VanB, VanC, VanD, VanE and VanG. The VanA and VanB operons are detected on plasmids or in the chromosome, whereas the rest are found in the chromosome. In addition, Streptomyces, which is non-pathogenic, non-glycopeptide-producing actinomycete, also shows high-level resistance to VCM. In Streptomyces, novel genes (vanK and vanJ) are characterized with no counterparts found in the resistance clusters of pathogenic bacteria. The expression of vancomycin resistance pathway is induced by the VanS-VanR two component system, and D-Ala-D-Lac or D-Ala-D-Ser dipsipeptides are formed in place of D-Ala-D-Ala dipeptide. Thus, VCM cannot bind to pentadepsipeptide[D-Lac] or pentadepsipeptide[D-Ser]. The D-Ala-D-Lac variation shows high levels of resistance to VCM, especially in VanA type, wheras the D-Ala-D-Ser variation shows low levels of resistance. The modified pepidoglycan can interact with cross-linking enzymes (PBPs), thus cell wall is successfully formed.

Genes:
* ISP08_04215: D-alanine--D-alanine ligase [K01921; EC 6.3.2.4]
* alr (ISP08_04250): alanine racemase [K01775; EC 5.1.1.1]
* ISP08_07155: alanine racemase [K01775; EC 5.1.1.1]
* ISP08_04220: UDP-N-acetylmuramoyl-tripeptide--D-alanyl-D-alanine ligase [K01929; EC 6.3.2.10]
* ISP08_08210: phospho-N-acetylmuramoyl-pentapeptide-transferase [K01000; EC 2.7.8.13]
* ISP08_07055: undecaprenyldiphospho-muramoylpentapeptide beta-N-acetylglucosaminyltransferase [K02563; EC 2.4.1.227]
* ISP08_04620: M15 family metallopeptidase [K07260; EC 3.4.17.14]
